Organism: Xenorhabdus szentirmaii DSM 16338. Proteins placed by automatic annotation (unreviewed entries).

Sub-pathway: L-threonine from L-aspartate
Step 1 of 5: aspartate kinase (EC 2.7.2.4). Genes: lysC (XSR1_150085, W1IV76)
  L-aspartate + ATP = 4-phospho-L-aspartate + ADP [RHEA:23776]
Step 1 of 5: aspartate kinase (EC 2.7.2.4); homoserine dehydrogenase (EC 1.1.1.3). Genes: metL (XSR1_40171, W1J085), thrA (XSR1_30215, W1J0F8)
  L-aspartate + ATP = 4-phospho-L-aspartate + ADP [RHEA:23776]
  L-homoserine + NAD(+) = L-aspartate 4-semialdehyde + NADH + H(+) [RHEA:15757]
  L-homoserine + NADP(+) = L-aspartate 4-semialdehyde + NADPH + H(+) [RHEA:15761]
Step 2 of 5: aspartate-semialdehyde dehydrogenase (EC 1.2.1.11). Genes: asd (XSR1_40030, W1J1Q7), asd (XSR1_60130, W1J5F6)
  L-aspartate 4-semialdehyde + phosphate + NADP(+) = 4-phospho-L-aspartate + NADPH + H(+) [RHEA:24284]
Step 4 of 5: homoserine kinase (EC 2.7.1.39). Genes: thrB (XSR1_30216, W1IY02)
  L-homoserine + ATP = O-phospho-L-homoserine + ADP + H(+) [RHEA:13985]
Step 5 of 5: threonine synthase (EC 4.2.3.1). Genes: thrC (XSR1_30217, W1IZW2)
  O-phospho-L-homoserine + H2O = L-threonine + phosphate [RHEA:10840]

Pathway: L-threonine biosynthesis (amino-acid biosynthesis) in Xenorhabdus szentirmaii DSM 16338.
